Organism: Aaosphaeria arxii CBS 175.79. Proteins placed by automatic annotation (unreviewed entries).

Other members. Genes: BU24DRAFT_475454 (A0A6A5X6F8), BU24DRAFT_474451 (A0A6A5X7X8), BU24DRAFT_379998 (A0A6A5X987), BU24DRAFT_494684 (A0A6A5XIS0), BU24DRAFT_348612 (A0A6A5XN58), BU24DRAFT_492978 (A0A6A5XNK8), BU24DRAFT_422073 (A0A6A5XU34), BU24DRAFT_479314 (A0A6A5XYH0), BU24DRAFT_439234 (A0A6A5Y1J7), BU24DRAFT_362739 (A0A6A5Y9G6)

Pathway: cellulose degradation (glycan metabolism) in Aaosphaeria arxii CBS 175.79.
